Organism: Ananas comosus
Source: MapMan bin assignment (PLAZA 5.0)

Genes assigned to this bin (10):
Aco002130, Aco004001, Aco006527, Aco008192, Aco011670, Aco019823, Aco022750, Aco024110, Aco027577, Aco028176

MapMan bin: Solute transport > primary active transport > P-type ATPase superfamily > P3 family > P3A-type proton-translocating ATPase (AHA)
Identifier: 24.1.2.3.1
Parent bin: Solute transport > primary active transport > P-type ATPase superfamily > P3 family
